RABL2A
Organism: Homo sapiens

Predicted complexes listed under this subunit:
CCDC34, RABL2A [hu.MAP, hu.MAP2, hu.MAP3]